16S rRNA modification in Renibacterium salmoninarum ATCC 33209

Genome GCF_000018885.1 (Actinomycetota); 11 of 16 orthologous groups present.

- RsmA, 16S rRNA A1518 and A1519 N6-dimethyltransferase RsmA/KsgA/DIM1 (COG0030; EC 2.1.1.182): RSAL33209_RS13180 (WP_012246360.1, 297 aa)
- RsmB, 16S rRNA C967 or C1407 C5-methylase, RsmB/RsmF family (COG0144; EC 2.1.1.176): RSAL33209_RS10400 (WP_233494174.1, 502 aa)
- RsmC, 16S rRNA G1207 or 23S rRNA G1835 methylase RsmC/RlmG (COG2813; EC 2.1.1.172;EC 2.1.1.174): RSAL33209_RS03110 (WP_041685089.1, 202 aa), RSAL33209_RS15230 (WP_012246805.1, 386 aa)
- RsmD, 16S rRNA G966 N2-methylase RsmD (COG0742; EC 2.1.1.171): RSAL33209_RS07795 (WP_012245187.1, 194 aa)
- RsmE, 16S rRNA U1498 N3-methylase RsmE (COG1385; EC 2.1.1.193): RSAL33209_RS08475 (WP_012245328.1, 256 aa)
- RsmG, 16S rRNA G527 N7-methylase RsmG (COG0357; EC 2.1.1.170): RSAL33209_RS15625 (WP_012246885.1, 215 aa)
- RmsH, 16S rRNA C1402 N4-methylase RsmH (COG0275; EC 2.1.1.199): RSAL33209_RS11080 (WP_041684714.1, 331 aa)
- RsmI, 16S rRNA C1402 (ribose-2'-O) methylase RsmI (COG0313; EC 2.1.1.198): RSAL33209_RS13215 (WP_012246369.1, 287 aa)
- RimM, 16S rRNA maturation factor RimM (COG0806): RSAL33209_RS04655 (WP_080503763.1, 175 aa)
- RsuA, 16S rRNA U516 or 23S rRNA U2605 pseudouridylate synthase RsuA (COG1187; EC 5.4.99.19): RSAL33209_RS11480 (WP_012245975.1, 345 aa)
- YbeY, 16S rRNA maturation RNase YbeY (COG0319): RSAL33209_RS08460 (WP_012245324.1, 157 aa)
Not found in this genome: IMP4 (COG2136), Nop10 (COG2260), Tsr3 (COG2042), GAR1 (COG3277), RlmE (COG0293)
